# Carbapenem biosynthesis - Paraburkholderia phymatum
KEGG pathway bph00332
Organism: Paraburkholderia phymatum (Prokaryotes > Bacteria > Betaproteobacteria > Paraburkholderia)
Derived from the reference map by orthology, which does not show that the pathway is active here.
Class: Metabolism > Biosynthesis of other secondary metabolites

[Reactions]
L-Glutamate => L-Glutamyl 5-phosphate. ATP + L-Glutamate <=> ADP + L-Glutamyl 5-phosphate (R00239, EC 2.7.2.11). Catalysed by glutamate 5-kinase: Bphy_2649.
L-Glutamyl 5-phosphate => L-Glutamate 5-semialdehyde. L-Glutamate 5-semialdehyde + Orthophosphate + NADP+ <=> L-Glutamyl 5-phosphate + NADPH + H+ (R03313, EC 1.2.1.41). Catalysed by glutamate-5-semialdehyde dehydrogenase: Bphy_2585.
